Organism: Rynchops niger. Proteins placed by automatic annotation (unreviewed entries).

Sub-pathway: L-asparagine from L-aspartate (L-Gln route)
Step 1 of 1: asparagine synthase (glutamine-hydrolyzing) (EC 6.3.5.4). Genes: Asns (RYNNIG_R11122, A0A7L1JVM9)
  L-aspartate + L-glutamine + ATP + H2O = L-asparagine + L-glutamate + AMP + diphosphate + H(+) [RHEA:12228]

Pathway: L-asparagine biosynthesis (amino-acid biosynthesis) in Rynchops niger.
